Selenocysteinyl-tRNA(Sec) biosynthesis in Neolamprologus brichardi

Class: Aminoacyl-tRNA biosynthesis. Proteins placed by automatic annotation (unreviewed entries).

Sub-pathway: selenocysteinyl-tRNA(Sec) from L-seryl-tRNA(Sec) (archaeal/eukaryal route)
Step 2 of 2: O-phospho-L-seryl-tRNA(Sec):L-selenocysteinyl-tRNA synthase (EC 2.9.1.2). Genes: ENSNBRG00000008105.1 (A0A3Q4GLI2)
  O-phospho-L-seryl-tRNA(Sec) + selenophosphate + H2O = L-selenocysteinyl-tRNA(Sec) + 2 phosphate [RHEA:25041]
